Organism: Fastidiosipila sanguinis CCUG 47711, genome GCF_002998295.1 (Clostridia); 1 of 16 orthologous groups of one pathway present.

- Mdh, Malate dehydrogenase (COG0039; EC 1.1.1.37): C5Q98_RS05635 (WP_106012677.1, 315 aa)
Not found in this genome: GltA (COG0372), AcnA (COG1048), AcnB (COG1049), Icd (COG0538), IcdM (COG2838), LeuB (COG0473), SucA (COG0567), SucD (COG0074), SucC (COG0045), SdhA (COG1053), SdhB/FrdB (COG0479), TtdA (COG1951), FumA (COG1838), FumC (COG0114), AllD (COG2055)

Pathway or system: TCA cycle.
